Organism: Azotobacter chroococcum NCIMB 8003. Proteins placed by automatic annotation (unreviewed entries).

Member: UDP-glucose 4-epimerase (EC 5.1.3.2). Genes: galE (Achr_7010, A0A0C4WM28), Achr_26580 (A0A0C4WNF5)
  UDP-alpha-D-glucose = UDP-alpha-D-galactose [RHEA:22168]

Pathway: galactose metabolism (carbohydrate metabolism) in Azotobacter chroococcum NCIMB 8003.
